L-ascorbate degradation V

Organism: Solanum melongena
Source: EggplantCyc enzyme list, placed on PMN pathways by enzyme name (computationally predicted pathway/genome database)

Identifier: PWY-6959
Pathway class: L-Ascorbate Degradation
Evidence in the reference record: computational

Summary (from the reference record of this pathway):
Summary from MetaCyc:

General Background

L-ascorbate, also known as vitamin C, fulfils multiple essential roles in both plants and animals. Being a strong reducing agent, it functions as an antioxidant and a redox buffer. It is also a cofactor for several enzymes, which are involved in many important pathways, including collagen hydroxylation, carnitine biosynthesis, norepinephrine biosynthesis, and hormone and tyrosine metabolism. In plants L-ascorbate is also implicated in defense against pathogens and in control of plant growth and development. A significant proportion of a plant’s ascorbate is found in the apoplast (the aqueous solution permeating the cell walls) [PMID 15608627].

Under aerobic conditions L-ascorbate is oxidized in cells to dehydroascorbate (via the radical monodehydroascorbate radical), which can be recycled back to ascorbate by the ascorbate glutathione cycle. However, once formed, dehydroascorbate can be further broken down in vivo by irreversible reactions, escaping the ascorbate glutathione cycle.

Several pathways for the irreversible catabolism of ascorbate have been described. Facultatively aerobic bacteria such as Escherichia coli and Klebsiella pneumoniae degrade L-ascorbate by different pathways under aerobic and anaerobic conditions (see L-ascorbate degradation II (bacterial, aerobic) and L-ascorbate degradation I (bacterial, anaerobic)). The anaerobic pathway begins with phosphorylation of ascorbate (mediated by a PTS-type transporter), while the aerobic pathway proceeds via 2,3-didehydro-L-gulonate. Both pathways produce D-xylulose 5-phosphate, a centeral metabolite that is fed into the pentose phosphate pathway [PMID 18708499].

Plants from the Vitaceae family (e.g. grapes) metabolize ascorbate to L-tartrate via the intermediates 2-keto-L-gulonate and L-idonate (see pathway L-ascorbate degradation IV). The tartrate skeleton is derived from carbons 1-4 of L-ascorbate, indicating a cleavage between carbons 4 and 5 [PMID 16567629]. 

The geraniaceous plant Pelargonium crispum metabolizes ascorbate to L-tartrate and oxalate via a different pathway, with L-threonate, rather than L-idonate, as an intermediate (see pathway L-ascorbate degradation III). In this case the tartrate skeleton is derived from carbons 3-6 of L-ascorbate, indicating a cleavage between carbons 2 and 3 [PMID 15862089]. Grapes are also known to accumulate oxalate, and thus may be using both pathways to generate tartrate.

About This Pathway

2,3-didehydro-L-gulonate (DKG) is a well established degradation product of dehydroascorbate (DHA), although the pathway(s) it is involved in are not well characterized. A study of ascorbate degradation by human lens homogenates found that under non-oxidative conditions DHA was hydrolyzed to DKG, which was subsequently converted to oxalate and L-erythrulose [PMID 10727845]. These findings contradicted an earlier study of L-ascorbate degradation into oxalate in several plants, which found that DKG was a very poor substrate for oxalate production (although it is possible that the pathways differ among plants and animals) [PMID 16659288].

This pathway describes the findings of a careful study that evaluated the different chemical reactions involved in DHA catabolism in the plant apoplast [PMID 21846329]. The study determined that DHA is a branch point in ascorbate catabolism - under oxidative conditions it is oxidized to oxalate and its esters (see L-ascorbate degradation III), while under non-oxidative conditions it is hydrolyzed to DKG. The oxidation:hydrolysis ratio is determined by the concentration of reactive oxygen species. 

Under non-enzymatic, non-oxidative conditions, DKG was formed slowly and converted to 2-carboxy-L-xylonolactone, which was reversibly de-lactonized to 2-carboxy-L-threo-pentonate [PMID 21846329]. There was little evidence for enzyme activity in the catabolism of DKG. The presence of either L-ascorbate or hydrogen peroxide supressed the formation of 2-carboxy-L-xylonolactone, suggesting that DKG was diverted under these conditions to competing oxidative pathways.

The fact that the pathway proceeds non-enzymatically suggests that it may occur in the apoplast of most, if not all plants.

Reaction steps:
1. 2 L-ascorbate + hydrogen peroxide => L-ascorbate + dehydroascorbate + 2 H2O (EC 1.11.1.11; RXN-12440; spontaneous)
   enzyme: L-ascorbate peroxidase, encoded by SME2.5_02306.1_G00004.1, SME2.5_03304.1_G00005.1, SME2.5_03820.1_G00002.1, SME2.5_03820.1_G00004.1, SME2.5_04782.1_G00003.1, SME2.5_00581.1_G00008.1, SME2.5_00749.1_G00007.1, SME2.5_00003.1_G00008.1, SME2.5_00015.1_G00041.1, SME2.5_00015.1_G00042.1
2. dehydroascorbate + H2O + H+ => dehydroascorbate (bicyclic form) (RXN-12862; spontaneous)
3. dehydroascorbate (bicyclic form) => 2,3-didehydro-L-gulonate + H+ (RXN-12861; spontaneous)
   follows step 1
4. 2,3-didehydro-L-gulonate => 2-carboxy-L-xylonolactone (RXN-12870; spontaneous)
5. 2-carboxy-L-xylonolactone + H2O => 2-carboxy-L-threo-pentonate + H+ (RXN-12871; spontaneous)

Genes (10): SME2.5_02306.1_G00004.1, SME2.5_03304.1_G00005.1, SME2.5_03820.1_G00002.1, SME2.5_03820.1_G00004.1, SME2.5_04782.1_G00003.1, SME2.5_00581.1_G00008.1, SME2.5_00749.1_G00007.1, SME2.5_00003.1_G00008.1, SME2.5_00015.1_G00041.1, SME2.5_00015.1_G00042.1
